Organism: Limnobaculum zhutongyuii. Proteins placed by automatic annotation (unreviewed entries).

Sub-pathway: 4-methyl-5-(2-phosphoethyl)-thiazole from 5-(2-hydroxyethyl)-4-methylthiazole
Step 1 of 1: hydroxyethylthiazole kinase (EC 2.7.1.50). Genes: thiM (EKN56_17300, A0A411WPB3)
  5-(2-hydroxyethyl)-4-methylthiazole + ATP = 4-methyl-5-(2-phosphooxyethyl)-thiazole + ADP + H(+) [RHEA:24212]

Sub-pathway: thiamine phosphate from 4-amino-2-methyl-5-diphosphomethylpyrimidine and 4-methyl-5-(2-phosphoethyl)-thiazole
Step 1 of 1: thiamine phosphate synthase (EC 2.5.1.3). Genes: thiE (EKN56_17895, A0A411WPL0)
  4-methyl-5-(2-phosphooxyethyl)-thiazole + 4-amino-2-methyl-5-(diphosphooxymethyl)pyrimidine + H(+) = thiamine phosphate + diphosphate [RHEA:22328]
  2-(2-carboxy-4-methylthiazol-5-yl)ethyl phosphate + 4-amino-2-methyl-5-(diphosphooxymethyl)pyrimidine + 2 H(+) = thiamine phosphate + CO2 + diphosphate [RHEA:47848]
  2-[(2R,5Z)-2-carboxy-4-methylthiazol-5(2H)-ylidene]ethyl phosphate + 4-amino-2-methyl-5-(diphosphooxymethyl)pyrimidine + 2 H(+) = thiamine phosphate + CO2 + diphosphate [RHEA:47844]

Sub-pathway: thiamine diphosphate from thiamine phosphate
Step 1 of 1: thiamine-phosphate kinase (EC 2.7.4.16). Genes: thiL (EKN56_04505, A0A411WHN5)
  thiamine phosphate + ATP = thiamine diphosphate + ADP [RHEA:15913]

Not placed at a step:
Member: tRNA uracil 4-sulfurtransferase (EC 2.8.1.4). Genes: thiI (EKN56_04530, A0A411WI52)
  [ThiI sulfur-carrier protein]-S-sulfanyl-L-cysteine + a uridine in tRNA + 2 reduced [2Fe-2S]-[ferredoxin] + ATP + H(+) = [ThiI sulfur-carrier protein]-L-cysteine + a 4-thiouridine in tRNA + 2 oxidized [2Fe-2S]-[ferredoxin] + AMP + diphosphate [RHEA:24176]
  [ThiS sulfur-carrier protein]-C-terminal Gly-Gly-AMP + S-sulfanyl-L-cysteinyl-[cysteine desulfurase] + AH2 = [ThiS sulfur-carrier protein]-C-terminal-Gly-aminoethanethioate + L-cysteinyl-[cysteine desulfurase] + A + AMP + 2 H(+) [RHEA:43340]
Member: phosphomethylpyrimidine synthase (EC 4.1.99.17). Genes: thiC (EKN56_17890, A0A411WQ16)
  5-amino-1-(5-phospho-beta-D-ribosyl)imidazole + S-adenosyl-L-methionine = 4-amino-2-methyl-5-(phosphooxymethyl)pyrimidine + CO + 5'-deoxyadenosine + formate + L-methionine + 3 H(+) [RHEA:24840]
Member: thiazole synthase (EC 2.8.1.10). Genes: thiG (EKN56_17910, A0A411WPC8)
  [ThiS sulfur-carrier protein]-C-terminal-Gly-aminoethanethioate + 2-iminoacetate + 1-deoxy-D-xylulose 5-phosphate = [ThiS sulfur-carrier protein]-C-terminal Gly-Gly + 2-[(2R,5Z)-2-carboxy-4-methylthiazol-5(2H)-ylidene]ethyl phosphate + 2 H2O + H(+) [RHEA:26297]
Other members. Genes: thiD (EKN56_17295, A0A411WPR5)

Pathway: thiamine diphosphate biosynthesis (cofactor biosynthesis) in Limnobaculum zhutongyuii.
